Organism: Arachis ipaensis

Inferred computationally, by protein orthology, from the curated rice pathway; names of forms and residue numbers follow that pathway's proteins.

Steps in order:

(1) alpha,alpha-trehalose-phosphate synthase (UDP-forming)
Inputs: G6P + UDP-Glc
Outputs: UDP + αα-T6P + H+
Compartment: cytosol
Catalyst: alpha,alpha-trehalose-phosphate synthase (UDP-forming), alpha,alpha-trehalose-phosphate synthase (UDP-forming) activity (EC 2.4.1.15)
Where:
  G6P = alpha-D-glucose 6-phosphate(2-)
  UDP-Glc = UDP-alpha-D-glucose(2-)
  αα-T6P = alpha,alpha-trehalose 6-phosphate
  alpha,alpha-trehalose-phosphate synthase (UDP-forming) = any of Araip.GGW4P, Araip.UK5PE, Homologues of trehalose-6-phosphate synthase (LOC_OS05G44210.1), Homologues of trehalose-6-phosphate synthase (LOC_OS09G20990.1), Araip.05CR0, Araip.W2EMV
  Homologues of trehalose-6-phosphate synthase (LOC_OS05G44210.1) = any of Araip.FER8B, Araip.US4V4
  Homologues of trehalose-6-phosphate synthase (LOC_OS09G20990.1) = any of Araip.RF8AZ, Araip.IXA08, Araip.C6PK9, Araip.T3TTQ
Leads to: step 2

(2) Trehalose-phosphatase
Inputs: αα-T6P + H2O
Outputs: alpha,alpha'-trehalose + Pi
Compartment: cytosol
Catalyst: Araip.MU5GG, trehalose-phosphatase activity (EC 3.1.3.12)

Members (11): Araip.05CR0, Araip.C6PK9, Araip.FER8B, Araip.GGW4P, Araip.IXA08, Araip.MU5GG, Araip.RF8AZ, Araip.T3TTQ, Araip.UK5PE, Araip.US4V4, Araip.W2EMV

Name of the pathway: Trehalose biosynthesis I
Plant Reactome R-AIP-1119516; GO: trehalose biosynthetic process (GO:0005992)

Part of: Carbohydrate metabolism